Pathway: RNA polymerase - Haploplasma axanthum
KEGG pathway aaxa03020
Organism: Haploplasma axanthum (Prokaryotes > Bacteria > Mycoplasmatota > Haploplasma)
The steps and any description are KEGG's general ones. This genome's genes are matched to them by orthology.
Class: Genetic Information Processing > Transcription

Genes:
rpoB (NCTC10138_00557): DNA-directed RNA polymerase subunit beta [K03043; EC 2.7.7.6]
rpoC (NCTC10138_00558): DNA-directed RNA polymerase subunit beta' [K03046; EC 2.7.7.6]
rpoA (NCTC10138_00473): DNA-directed RNA polymerase subunit alpha [K03040; EC 2.7.7.6]
NCTC10138_01539: DNA-directed RNA polymerase subunit omega [K03060; EC 2.7.7.6]
NCTC10138_00421: DNA-directed RNA polymerase subunit delta [K03048]
